MapMan bin: External stimuli response > pathogen > effector-triggered immunity (ETI) network > TNL-mediated effector-triggered immunity > effector receptor (NLR)
Species: Cardamine hirsuta
Database: MapMan bin assignment (PLAZA 5.0)
Identifier: 26.9.2.1.1
Parent bin: External stimuli response > pathogen > effector-triggered immunity (ETI) network > TNL-mediated effector-triggered immunity

Genes assigned to this bin (127):
CARHR195130, CARHR179460, CARHR292230, CARHR177520, CARHR226300, CARHR047590, CARHR077960, CARHR175060, CARHR065850, CARHR179950, CARHR263770, CARHR175630, CARHR202050, CARHR110670, CARHR288500, CARHR174830, CARHR151550, CARHR194670, CARHR148560, CARHR055030, CARHR018220, CARHR175790, CARHR175310, CARHR047160, CARHR047440,
CARHR292210, CARHR261260, CARHR262360, CARHR047080, CARHR047570, CARHR054550, CARHR047560, CARHR177670, CARHR289490, CARHR194680, CARHR048070, CARHR104310, CARHR047300, CARHR195500, CARHR116320, CARHR195280, CARHR272910, CARHR222990, CARHR047260, CARHR149270, CARHR176420, CARHR116350, CARHR254940, CARHR048050, CARHR181190,
CARHR272920, CARHR071840, CARHR251920, CARHR254980, CARHR195100, CARHR047710, CARHR288740, CARHR228760, CARHR065890, CARHR177040, CARHR288100, CARHR024680, CARHR177080, CARHR178690, CARHR179410, CARHR291940, CARHR194660, CARHR175830, CARHR287600, CARHR254250, CARHR195150, CARHR065920, CARHR047430, CARHR176790, CARHR071800,
CARHR179240, CARHR194700, CARHR175080, CARHR047200, CARHR072900, CARHR047100, CARHR024660, CARHR055020, CARHR288130, CARHR051270, CARHR047450, CARHR065900, CARHR230850, CARHR222470, CARHR047120, CARHR054580, CARHR047480, CARHR222460, CARHR047090, CARHR177570, CARHR175180, CARHR175200, CARHR201190, CARHR180380, CARHR226270,
CARHR106060, CARHR262020, CARHR047220, CARHR151520, CARHR153990, CARHR256490, CARHR065820, CARHR078370, CARHR177610, CARHR047140, CARHR176910, CARHR176920, CARHR108280, CARHR050870, CARHR288050, CARHR054640, CARHR054220, CARHR230860, CARHR200950, CARHR175270, CARHR047510, CARHR065910, CARHR175110, CARHR195110, CARHR116330,
CARHR175150, CARHR072870
